# Vancomycin resistance - Acidothermus cellulolyticus
KEGG pathway ace01502
Organism: Acidothermus cellulolyticus (Prokaryotes > Bacteria > Actinomycetota > Acidothermus)
Projected from a reference pathway through KEGG orthologs, so not all of it need apply to this organism.
Class: Human Diseases > Drug resistance: antimicrobial

Genes
  Acel_1586: D-alanine--D-alanine ligase [K01921; EC 6.3.2.4]
  Acel_2153: D-alanine--D-alanine ligase [K01921; EC 6.3.2.4]
  Acel_0355: alanine racemase [K01775; EC 5.1.1.1]
  Acel_1006: UDP-N-acetylmuramoyl-tripeptide--D-alanyl-D-alanine ligase [K01929; EC 6.3.2.10]
  Acel_1007: Phospho-N-acetylmuramoyl-pentapeptide-transferase [K01000; EC 2.7.8.13]
  Acel_1010: UDP-N-acetylglucosamine--N-acetylmuramyl-(pentapeptide) pyrophosphoryl-undecaprenol N-acetylglucosamine transferase [K02563; EC 2.4.1.227]
